Carbohydrate metabolism > sucrose metabolism > triose-phosphate translocation
Anthoceros agrestis, MapMan bin assignment (PLAZA 5.0)

Identifier: 3.1.1
Parent bin: Carbohydrate metabolism > sucrose metabolism
Child terms with annotated genes: Carbohydrate metabolism > sucrose metabolism > triose-phosphate translocation > triose phosphate:phosphate translocator (2)

Carbohydrate metabolism > sucrose metabolism > triose-phosphate translocation > triose phosphate:phosphate translocator (2):
AagrBONN_evm.TU.Sc2ySwM_340.922, AagrBONN_evm.TU.Sc2ySwM_368.2071
